# RNA processing > pre-mRNA splicing > spliceosome-associated non-snRNP MOS4-associated complex (MAC)

Organism: Triticum aestivum
Source: MapMan bin assignment (PLAZA 5.0)

RNA processing > pre-mRNA splicing > spliceosome-associated non-snRNP MOS4-associated complex (MAC) > core components (18):
- LOC123078109 (pre-mRNA-splicing factor SPF27 homolog)
- LOC123113800 (cell division cycle 5-like protein)
- LOC123180985 (pre-mRNA-processing factor 19)
- LOC123112743 (cell division cycle 5-like protein)
- LOC123098972 (pre-mRNA-processing factor 19)
- LOC123069565 (protein pleiotropic regulatory locus 1)
- LOC123123299 (cell division cycle 5-like protein)
- LOC123105909 (pre-mRNA-processing factor 19)
- LOC123060980 (protein pleiotropic regulatory locus 1)
- LOC123044996 (pre-mRNA-processing factor 19)
- LOC123105498 (cell division cycle 5-like protein)
- LOC123120295 (pre-mRNA-processing factor 19)
- LOC123061036 (pre-mRNA-splicing factor SPF27 homolog)
- LOC123069627 (pre-mRNA-splicing factor SPF27 homolog)
- LOC123122219 (cell division cycle 5-like protein)
- LOC123093729 (pre-mRNA-processing factor 19)
- LOC123078054 (protein pleiotropic regulatory locus 1)
- LOC123104449 (cell division cycle 5-like protein)

RNA processing > pre-mRNA splicing > spliceosome-associated non-snRNP MOS4-associated complex (MAC) > associated components (49):
LOC123043992, LOC123051861, LOC123058087, LOC123059698, LOC123062661, LOC123067048, LOC123071481, LOC123079818, LOC123085305, LOC123085945, LOC123086075, LOC123087863, LOC123092024, LOC123092738, LOC123097277, LOC123097287, LOC123098033, LOC123127631, LOC123135111, LOC123137394, LOC123144742, LOC123145568, LOC123147940, LOC123148507, LOC123151931,
LOC123152104, LOC123153198, LOC123155830, LOC123159630, LOC123162176, LOC123163807, LOC123164558, LOC123165324, LOC123166438, LOC123166711, LOC123172626, LOC123182188, LOC123187745, TraesCS3B03G0880700, TraesCS3B03G1099900, TraesCS3D03G0076700, TraesCS4B03G0048600, TraesCS4B03G0518900, TraesCS5B03G0720300, TraesCS5D03G0651200, TraesCS6A03G0820900, TraesCS6B03G0974500, TraesCS7B03G0258000, TraesCS7D03G0819600

RNA processing > pre-mRNA splicing > spliceosome-associated non-snRNP MOS4-associated complex (MAC) > recruitment to spliceosome (3):
- LOC123143713 (protein arginine N-methyltransferase 5)
- LOC123136208 (protein arginine N-methyltransferase 5)
- LOC123132175 (protein arginine N-methyltransferase 5)

Identifier: 16.2.5
Parent bin: RNA processing > pre-mRNA splicing
Child terms with annotated genes: RNA processing > pre-mRNA splicing > spliceosome-associated non-snRNP MOS4-associated complex (MAC) > core components (18); RNA processing > pre-mRNA splicing > spliceosome-associated non-snRNP MOS4-associated complex (MAC) > associated components (49); RNA processing > pre-mRNA splicing > spliceosome-associated non-snRNP MOS4-associated complex (MAC) > recruitment to spliceosome (3)
